One subsystem of KBase model GCF_000219355.1, a genome-scale metabolic model of Candidatus Midichloria mitochondrii IricVA: 3 reactions and 1 gene.
The model file names no subsystems; reactions are grouped by the subsystem or pathway that their identifiers have in BiGG, VMH, KEGG or MetaCyc, so a group may be only a fragment of its pathway.

1. D-Fructose-1,6-bisphosphate 1-phosphohydrolase, EC 3.1.3.11
   H2O + D-fructose-1,6-bisphosphate <-> Phosphate + D-fructose-6-phosphate  (cytosol)
   Genes: MIDI_RS01610

2. D-arabino-hex-3-ulose-6-phosphate isomerase, EC 5.3.1.27
   D-fructose-6-phosphate -> D-arabino-6-Phospho-hex-3-ulose  (cytosol)

3. D-fructose-1,6-bisphosphate D-glyceraldehyde-3-phosphate-lyase (glycerone-phosphate-forming), EC 4.1.2.13
   D-fructose-1,6-bisphosphate -> Glycerone-phosphate + Glyceraldehyde3-phosphate  (cytosol)

Subsystem: Methane metabolism